A KEGG organism pathway
Organism: Microbacterium sufflavum (Prokaryotes > Bacteria > Actinomycetota > Microbacterium)
The steps and any description are KEGG's general ones. This genome's genes are matched to them by orthology.
Only part of this genome's gene assignments is listed here.

[Reaction sequence 1 (genes listed for only part of it)]
Step 1: 2-Oxoglutarate + Enzyme N6-(lipoyl)lysine => [Dihydrolipoyllysine-residue succinyltransferase] S-succinyldihydrolipoyllysine. 2-Oxoglutarate + Thiamin diphosphate <=> 3-Carboxy-1-hydroxypropyl-ThPP + CO2 (R00621, EC 1.2.4.2). Catalysed by multifunctional 2-oxoglutarate metabolism enzyme: KV394_11735. Then: 3-Carboxy-1-hydroxypropyl-ThPP + Enzyme N6-(lipoyl)lysine <=> [Dihydrolipoyllysine-residue succinyltransferase] S-succinyldihydrolipoyllysine + Thiamin diphosphate (R03316, EC 1.2.4.2). Catalysed by multifunctional 2-oxoglutarate metabolism enzyme: KV394_11735. Alternatively: 2-Oxoglutarate + Enzyme N6-(lipoyl)lysine <=> [Dihydrolipoyllysine-residue succinyltransferase] S-succinyldihydrolipoyllysine + CO2 (R01700, EC 1.2.4.2). Catalysed by multifunctional 2-oxoglutarate metabolism enzyme: KV394_11735.
Step 2: [Dihydrolipoyllysine-residue succinyltransferase] S-succinyldihydrolipoyllysine <=> Succinyl-CoA + Enzyme N6-(dihydrolipoyl)lysine. Succinyl-CoA + Enzyme N6-(dihydrolipoyl)lysine <=> CoA + [Dihydrolipoyllysine-residue succinyltransferase] S-succinyldihydrolipoyllysine (R02570, EC 2.3.1.61). Catalysed by multifunctional 2-oxoglutarate metabolism enzyme: KV394_11735.
Step 3: Enzyme N6-(dihydrolipoyl)lysine <=> Enzyme N6-(lipoyl)lysine. Enzyme N6-(dihydrolipoyl)lysine + NAD+ <=> Enzyme N6-(lipoyl)lysine + NADH + H+ (R07618, EC 1.8.1.4). Catalysed by dihydrolipoyl dehydrogenase: lpdA (KV394_14420), lpdA (KV394_15865).
Step 4: Succinyl-CoA <=> Succinate. ATP + Succinate + CoA <=> ADP + Orthophosphate + Succinyl-CoA (R00405, EC 6.2.1.5). Catalysed by succinyl-CoA synthetase alpha subunit: sucD (KV394_09840); succinyl-CoA synthetase beta subunit: sucC (KV394_09835).
Step 5: Succinate <=> Fumarate. Quinone + Succinate <=> Hydroquinone + Fumarate (R02164, EC 1.3.5.1). Catalysed by succinate dehydrogenase iron-sulfur subunit: KV394_16720; succinate dehydrogenase cytochrome b subunit: sdhC (KV394_16705); succinate dehydrogenase membrane anchor subunit: KV394_16710.
Step 6: Fumarate <=> (S)-Malate. Reaction R01082.
Step 7: (S)-Malate <=> Oxaloacetate. (S)-Malate + NAD+ <=> Oxaloacetate + NADH + H+ (R00342, EC 1.1.1.37). Catalysed by malate dehydrogenase: KV394_07790.

[Reaction sequence 2]
Step 1: Pyruvate + Thiamin diphosphate => 2-(alpha-Hydroxyethyl)thiamine diphosphate. Pyruvate + Thiamin diphosphate <=> 2-(alpha-Hydroxyethyl)thiamine diphosphate + CO2 (R00014, EC 1.2.4.1). Catalysed by pyruvate dehydrogenase E1 component: aceE (KV394_14555).
Step 2: 2-(alpha-Hydroxyethyl)thiamine diphosphate + Enzyme N6-(lipoyl)lysine <=> [Dihydrolipoyllysine-residue acetyltransferase] S-acetyldihydrolipoyllysine + Thiamin diphosphate (R03270, EC 1.2.4.1). Catalysed by pyruvate dehydrogenase E1 component: aceE.
Step 3: [Dihydrolipoyllysine-residue acetyltransferase] S-acetyldihydrolipoyllysine <=> Acetyl-CoA + Enzyme N6-(dihydrolipoyl)lysine. Acetyl-CoA + Enzyme N6-(dihydrolipoyl)lysine <=> CoA + [Dihydrolipoyllysine-residue acetyltransferase] S-acetyldihydrolipoyllysine (R02569, EC 2.3.1.12). Catalysed by pyruvate dehydrogenase E2 component (dihydrolipoyllysine-residue acetyltransferase): sucB (KV394_14425).
* Alternative to steps 1-3: Pyruvate => Acetyl-CoA. Pyruvate + CoA + NAD+ <=> Acetyl-CoA + CO2 + NADH + H+ (R00209, EC 1.2.1.104). Catalysed by pyruvate dehydrogenase E1 component: aceE; dihydrolipoyl dehydrogenase: lpdA; pyruvate dehydrogenase E2 component (dihydrolipoyllysine-residue acetyltransferase): sucB.
Step 4: Enzyme N6-(dihydrolipoyl)lysine <=> Enzyme N6-(lipoyl)lysine. Reaction R07618 (lpdA), as in step 3 of reaction sequence 1.

[Reaction sequence 3 (genes listed for only part of it)]
Step 1: Oxaloacetate + Acetyl-CoA <=> Citrate. Reaction R00351.
Step 2: Citrate <=> Isocitrate. Citrate <=> cis-Aconitate + H2O (R01325, EC 4.2.1.3). Catalysed by aconitate hydratase A / 2-methylisocitrate dehydratase: KV394_14330. Then: Isocitrate <=> cis-Aconitate + H2O (R01900, EC 4.2.1.3). Catalysed by aconitate hydratase A / 2-methylisocitrate dehydratase: KV394_14330. Alternatively: Citrate <=> Isocitrate (R01324, EC 4.2.1.3). Catalysed by aconitate hydratase A / 2-methylisocitrate dehydratase: KV394_14330.
Step 3: Isocitrate => 2-Oxoglutarate. Reaction R01899 then R00268 or R00267 or R00709.

[Further reactions]
* Oxaloacetate => Phosphoenolpyruvate. GTP + Oxaloacetate <=> GDP + Phosphoenolpyruvate + CO2 (R00431, EC 4.1.1.32). Catalysed by phosphoenolpyruvate carboxykinase (GTP): KV394_10555.
* Oxaloacetate => Phosphoenolpyruvate. ITP + Oxaloacetate <=> IDP + Phosphoenolpyruvate + CO2 (R00726, EC 4.1.1.32). Catalysed by phosphoenolpyruvate carboxykinase (GTP): KV394_10555.

This pathway is Citrate cycle (TCA cycle) - Microbacterium sufflavum.
KEGG pathway msuf00020
Class: Metabolism > Carbohydrate metabolism

[Modules complete in this genome]
* Citrate cycle, first carbon oxidation, oxaloacetate => 2-oxoglutarate (M00010)
* Citrate cycle, second carbon oxidation, 2-oxoglutarate => oxaloacetate (M00011)
* Gluconeogenesis, oxaloacetate => fructose-6P (M00003)
* Pyruvate oxidation, pyruvate => acetyl-CoA (M00307)
* Methylcitrate cycle (M00982)
